Organism: Galdieria sulphuraria
Source: MapMan bin assignment (Mercator4 X4, Ensembl Plants 39)

Large subunit (1):
Gasu_04390

Small subunit (1):
Gasu_43500

MapMan bin: Secondary metabolism > nitrogen-containing secondary compounds > glucosinolates > glucosinolate synthesis > methylthioalkylmalate isomerase
Identifier: 9.3.3.1.3
Parent bin: Secondary metabolism > nitrogen-containing secondary compounds > glucosinolates > glucosinolate synthesis
Child terms with annotated genes: Secondary metabolism > nitrogen-containing secondary compounds > glucosinolates > glucosinolate synthesis > methylthioalkylmalate isomerase > large subunit (1); Secondary metabolism > nitrogen-containing secondary compounds > glucosinolates > glucosinolate synthesis > methylthioalkylmalate isomerase > small subunit (1)
